RNA processing > organelle machinery > RNA modification > C-to-U RNA editing > PPR-type RNA editing factor activities > RNA editing factor (GRS1/EMP9)
Populus trichocarpa, MapMan bin assignment (PLAZA 5.0)

Identifier: 16.11.3.3.4.37
Parent bin: RNA processing > organelle machinery > RNA modification > C-to-U RNA editing > PPR-type RNA editing factor activities

Genes assigned to this bin (1):
- LOC7484605 (pentatricopeptide repeat-containing protein At4g32430, mitochondrial)
